Pathway: Proteasome - Blastococcus montanus
KEGG pathway bmon03050
Organism: Blastococcus montanus (Prokaryotes > Bacteria > Actinomycetota > Blastococcus)
The steps and any description are KEGG's general ones. This genome's genes are matched to them by orthology.
Only part of this genome's gene assignments is listed here.
Class: Genetic Information Processing > Folding, sorting and degradation

[Genes]
  prcA (ABDB74_09825): proteasome alpha subunit [K03432; EC 3.4.25.1]
  prcB (ABDB74_09830): proteasome beta subunit [K03433; EC 3.4.25.1]
  arc (ABDB74_09860): proteasome-associated ATPase [K13527]
